Prephenate biosynthesis in Neiella marina

Class: Metabolic intermediate biosynthesis. Proteins placed by automatic annotation (unreviewed entries).

Sub-pathway: prephenate from chorismate
Step 1 of 1: chorismate mutase (EC 5.4.99.5); prephenate dehydratase (EC 4.2.1.51). Genes: GCM10011369_03760 (A0A8J2XMN5)
  chorismate = prephenate [RHEA:13897]
  prephenate + H(+) = 3-phenylpyruvate + CO2 + H2O [RHEA:21648]

Not placed at a step:
Other members. Genes: tyrA (GCM10011369_12580, A0A8J2U3T0)
